Organism: Actinomycetospora corticicola. Proteins placed by automatic annotation (unreviewed entries).

Sub-pathway: sirohydrochlorin from precorrin-2
Step 1 of 1: precorrin-2 dehydrogenase (EC 1.3.1.76). Genes: BJ983_004710 (A0A7Y9DZU2)
  precorrin-2 + NAD(+) = sirohydrochlorin + NADH + 2 H(+) [RHEA:15613]

Pathway: siroheme biosynthesis (porphyrin-containing compound metabolism) in Actinomycetospora corticicola.
